Pathway: Fructose and mannose metabolism - Anaerocolumna sedimenticola
KEGG pathway anr00051
Organism: Anaerocolumna sedimenticola (Prokaryotes > Bacteria > Clostridia > Anaerocolumna)
Derived from the reference map by orthology, which does not show that the pathway is active here.
Class: Metabolism > Carbohydrate metabolism

[Reactions]
* D-Fructose 6-phosphate <=> D-Mannose 6-phosphate. D-Mannose 6-phosphate <=> D-Fructose 6-phosphate (R00772, EC 5.3.1.8). Catalysed by mannose-6-phosphate isomerase: manA (Ana3638_14470).
* D-Fructose => D-Fructose 6-phosphate. ATP + D-Fructose <=> ADP + D-Fructose 6-phosphate (R00760, EC 2.7.1.4). Catalysed by fructokinase: Ana3638_04525.
* D-Fructose 6-phosphate => D-Fructose 1,6-bisphosphate. ATP + D-Fructose 6-phosphate <=> ADP + D-Fructose 1,6-bisphosphate (R00756, EC 2.7.1.11). Catalysed by 6-phosphofructokinase 1: pfkA (Ana3638_08005); ATP-dependent phosphofructokinase / diphosphate-dependent phosphofructokinase: Ana3638_05855.
* D-Fructose 6-phosphate <=> D-Fructose 1,6-bisphosphate. Diphosphate + D-Fructose 6-phosphate <=> Orthophosphate + D-Fructose 1,6-bisphosphate (R00764, EC 2.7.1.90). Catalysed by ATP-dependent phosphofructokinase / diphosphate-dependent phosphofructokinase: Ana3638_05855.
* D-Fructose 1,6-bisphosphate <=> D-Glyceraldehyde 3-phosphate. D-Fructose 1,6-bisphosphate <=> Glycerone phosphate + D-Glyceraldehyde 3-phosphate (R01068, EC 4.1.2.13). Catalysed by fructose-bisphosphate aldolase, class II: fba (Ana3638_07130).
* D-Glyceraldehyde 3-phosphate <=> Glycerone phosphate (R01015, EC 5.3.1.1). Catalysed by triosephosphate isomerase (TIM): Ana3638_00605, Ana3638_19765.
* D-Fructose 1-phosphate <=> Glycerone phosphate + D-Glyceraldehyde (R02568, EC 4.1.2.13). Catalysed by fructose-bisphosphate aldolase, class II: fba.
* D-Fructose 1-phosphate => D-Fructose 1,6-bisphosphate. ATP + D-Fructose 1-phosphate <=> ADP + D-Fructose 1,6-bisphosphate (R13203, EC 2.7.1.56). Catalysed by 1-phosphofructokinase: pfkB (Ana3638_00545).
* Fructan => D-Fructose. Fructan(n+1) + H2O <=> D-Fructose + Fructan(n) (R00879, EC 3.2.1.80). Catalysed by fructan beta-fructosidase: Ana3638_13215.
* L-Rhamnose <=> L-Rhamnulose (R02437, EC 5.3.1.14). Catalysed by L-rhamnose isomerase: Ana3638_14520.
* L-Rhamnulose => L-Rhamnulose 1-phosphate. ATP + L-Rhamnulose <=> ADP + L-Rhamnulose 1-phosphate (R03014, EC 2.7.1.5). Catalysed by rhamnulokinase: Ana3638_18005.
* L-Rhamnulose 1-phosphate => (S)-Lactaldehyde + Glycerone phosphate. L-Rhamnulose 1-phosphate <=> Glycerone phosphate + (S)-Lactaldehyde (R02263, EC 4.1.2.19). Catalysed by rhamnulose-1-phosphate aldolase: rhaD (Ana3638_22425).
* D-Sorbitol <=> D-Fructose. D-Sorbitol + NAD+ <=> D-Fructose + NADH + H+ (R00875, EC 1.1.1.14). Catalysed by L-iditol 2-dehydrogenase: Ana3638_08805, Ana3638_10830, Ana3638_13310, Ana3638_14580.
* alpha-D-Glucose <=> D-Fructose (R00878, EC 5.3.1.5). Catalysed by xylose isomerase: xylA (Ana3638_01605), Ana3638_10145.
* Sorbitol 6-phosphate <=> Sorbose 1-phosphate. Sorbitol 6-phosphate + NADP+ <=> Sorbose 1-phosphate + NADPH + H+ (R03234, EC 1.1.1.-). Catalysed by L-sorbose 1-phosphate reductase: Ana3638_00540.
* L-Fucose <=> L-Fuculose (R03163, EC 5.3.1.25, 5.3.1.3). Catalysed by L-fucose/D-arabinose isomerase: Ana3638_18010.
* L-Fuculose 1-phosphate => (S)-Lactaldehyde + Glycerone phosphate. L-Fuculose 1-phosphate <=> Glycerone phosphate + (S)-Lactaldehyde (R02262, EC 4.1.2.17). Catalysed by L-fuculose-phosphate aldolase: Ana3638_14565.
* D-Allose 6-phosphate <=> D-Allulose 6-phosphate (R09030, EC 5.3.1.6). Catalysed by ribose 5-phosphate isomerase B: rpiB (Ana3638_04190), Ana3638_09165.
* alpha-L-Fucopyranose <=> beta-L-Fucopyranose (R10764, EC 5.1.3.29). Catalysed by L-fucose mutarotase: Ana3638_00050, Ana3638_18000.
* Mannitol => D-Mannitol 1-phosphate. Protein N(pi)-phospho-L-histidine + Mannitol <=> Protein histidine + D-Mannitol 1-phosphate (R02704, EC 2.7.1.197). Catalysed by mannitol PTS system EIIA component: Ana3638_00550; mannitol PTS system EIICBA or EIICB component: Ana3638_00560.
